L-phenylalanine degradation in Trinickia dinghuensis

Class: Amino-acid degradation. Proteins placed by automatic annotation (unreviewed entries).

Sub-pathway: acetoacetate and fumarate from L-phenylalanine
Step 4 of 6: homogentisate 1,2-dioxygenase (EC 1.13.11.5). Genes: hmgA (DWV00_25235, A0A3D8JSG6)
  homogentisate + O2 = 4-maleylacetoacetate + H(+) [RHEA:15449]

Not placed at a step:
Other members. Genes: fahA (DWV00_25240, A0A3D8JS71)
